Porphyrin metabolism - Virgibacillus salidurans
KEGG pathway vik00860
Organism: Virgibacillus salidurans (Prokaryotes > Bacteria > Bacilli > Virgibacillus)
Projected from a reference pathway through KEGG orthologs, so not all of it need apply to this organism.
Class: Metabolism > Metabolism of cofactors and vitamins

Heme biosynthesis, bacteria, glutamyl-tRNA => coproporphyrin III => heme (module M00926, partly present)
Step 1: L-Glutamyl-tRNA(Glu) => (S)-4-Amino-5-oxopentanoate. L-Glutamyl-tRNA(Glu) + NADPH + H+ <=> (S)-4-Amino-5-oxopentanoate + tRNA(Glu) + NADP+ (R04109, EC 1.2.1.70). Catalysed by glutamyl-tRNA reductase: KFZ58_11165.
Step 2: (S)-4-Amino-5-oxopentanoate => 5-Aminolevulinate. 5-Aminolevulinate <=> (S)-4-Amino-5-oxopentanoate (R02272, EC 5.4.3.8). Catalysed by glutamate-1-semialdehyde 2,1-aminomutase: KFZ58_05265, hemL (KFZ58_11145).
Step 3: 5-Aminolevulinate => Porphobilinogen. 2 5-Aminolevulinate <=> Porphobilinogen + 2 H2O (R00036, EC 4.2.1.24). Catalysed by porphobilinogen synthase: hemB (KFZ58_11150).
Step 4: Porphobilinogen => Hydroxymethylbilane. 4 Porphobilinogen + H2O <=> Hydroxymethylbilane + 4 Ammonia (R00084, EC 2.5.1.61). Catalysed by hydroxymethylbilane synthase: hemC (KFZ58_11160).
Step 5: Hydroxymethylbilane => Uroporphyrinogen III. Reaction R03165. No gene is listed for this step.
Step 6: Uroporphyrinogen III => Coproporphyrinogen III. Uroporphyrinogen III <=> Coproporphyrinogen III + 4 CO2 (R03197, EC 4.1.1.37). Catalysed by uroporphyrinogen decarboxylase: hemE (KFZ58_06875).
Step 7: Coproporphyrinogen III => Coproporphyrin III. Coproporphyrinogen III + 3 Oxygen <=> Coproporphyrin III + 3 Hydrogen peroxide (R04178, EC 1.3.3.15). Catalysed by protoporphyrinogen/coproporphyrinogen III oxidase: hemY (KFZ58_06885).
Step 8: Coproporphyrin III => Fe-coproporphyrin III. Fe-coproporphyrin III + 2 H+ <=> Coproporphyrin III + Fe2+ (R11329, EC 4.99.1.9). Catalysed by protoporphyrin/coproporphyrin ferrochelatase: hemH (KFZ58_06880).
Step 9: Fe-coproporphyrin III => Heme. Fe-coproporphyrin III + 2 Hydrogen peroxide <=> Heme + 2 CO2 + 4 H2O (R11522, EC 1.3.98.5). Catalysed by hydrogen peroxide-dependent heme synthase: KFZ58_16915.

Heme biosynthesis, plants and bacteria, glutamate => heme (module M00121, partly present)
Step 1: L-Glutamate => L-Glutamyl-tRNA(Glu). Reaction R05578. No gene is listed for this step.
Step 2: L-Glutamyl-tRNA(Glu) => (S)-4-Amino-5-oxopentanoate. Reaction R04109 (KFZ58_11165), as in step 1 of module M00926.
Step 3: (S)-4-Amino-5-oxopentanoate => 5-Aminolevulinate. Reaction R02272 (KFZ58_05265, hemL), as in step 2 of module M00926.
Step 4: 5-Aminolevulinate => Porphobilinogen. Reaction R00036 (hemB), as in step 3 of module M00926.
Step 5: Porphobilinogen => Hydroxymethylbilane. Reaction R00084 (hemC), as in step 4 of module M00926.
Step 6: Hydroxymethylbilane => Uroporphyrinogen III. Reaction R03165. No gene is listed for this step.
Step 7: Uroporphyrinogen III => Coproporphyrinogen III. Reaction R03197 (hemE), as in step 6 of module M00926.
Step 8: Coproporphyrinogen III => Protoporphyrinogen IX. Reaction R03220 or R06895. No gene is listed for this step.
Step 9: Protoporphyrinogen IX => Protoporphyrin. Protoporphyrinogen IX + 3 Oxygen <=> Protoporphyrin + 3 Hydrogen peroxide (R03222, EC 1.3.3.4). Catalysed by protoporphyrinogen/coproporphyrinogen III oxidase: hemY.
Step 10: Protoporphyrin => Heme. Protoporphyrin + Fe2+ <=> Heme + 2 H+ (R00310, EC 4.98.1.1). Catalysed by protoporphyrin/coproporphyrin ferrochelatase: hemH.

Siroheme biosynthesis, glutamyl-tRNA => siroheme (module M00846, partly present)
Step 1: L-Glutamyl-tRNA(Glu) => (S)-4-Amino-5-oxopentanoate. Reaction R04109 (KFZ58_11165), as in step 1 of module M00926.
Step 2: (S)-4-Amino-5-oxopentanoate => 5-Aminolevulinate. Reaction R02272 (KFZ58_05265, hemL), as in step 2 of module M00926.
Step 3: 5-Aminolevulinate => Porphobilinogen. Reaction R00036 (hemB), as in step 3 of module M00926.
Step 4: Porphobilinogen => Hydroxymethylbilane. Reaction R00084 (hemC), as in step 4 of module M00926.
Step 5: Hydroxymethylbilane => Uroporphyrinogen III. Reaction R03165. No gene is listed for this step.
Step 6: Uroporphyrinogen III => Precorrin 2. 2 S-Adenosyl-L-methionine + Uroporphyrinogen III <=> 2 S-Adenosyl-L-homocysteine + Precorrin 2 (R03194, EC 2.1.1.107). Catalysed by uroporphyrin-III C-methyltransferase: cobA (KFZ58_07605).
Step 7: Precorrin 2 => Sirohydrochlorin. Precorrin 2 + NAD+ <=> Sirohydrochlorin + NADH + H+ (R03947, EC 1.3.1.76). Catalysed by precorrin-2 dehydrogenase: KFZ58_07615.
Step 8: Sirohydrochlorin => Siroheme. Siroheme + 2 H+ <=> Fe2+ + Sirohydrochlorin (R02864, EC 4.99.1.4). Catalysed by sirohydrochlorin ferrochelatase: KFZ58_07610.

Further reactions
* Cob(II)yrinate a,c diamide => Adenosyl cobyrinate a,c diamide. 2 ATP + 2 Cob(II)yrinate a,c diamide + [Reduced NADPH---hemoprotein reductase] <=> 2 Triphosphate + 2 Adenosyl cobyrinate a,c diamide + [Oxidized NADPH---hemoprotein reductase] (R12184, EC 2.5.1.17). Catalysed by cob(I)alamin adenosyltransferase: KFZ58_01310.
* Adenosyl cobyrinate a,c diamide => Adenosyl cobyrinate hexaamide. Adenosyl cobyrinate a,c diamide + 4 L-Glutamine + 4 ATP + 4 H2O <=> Adenosyl cobyrinate hexaamide + 4 L-Glutamate + 4 Orthophosphate + 4 ADP (R05225, EC 6.3.5.10). Catalysed by adenosylcobyric acid synthase: KFZ58_01290.
* Adenosyl cobyrinate hexaamide => Adenosyl cobinamide. ATP + Adenosyl cobyrinate hexaamide + (R)-1-Aminopropan-2-ol <=> ADP + Orthophosphate + Adenosyl cobinamide (R07302, EC 6.3.1.10). Catalysed by adenosylcobinamide-phosphate synthase: cobD (KFZ58_01275).
* Adenosyl cobyrinate hexaamide => Adenosyl cobinamide phosphate. Adenosyl cobyrinate hexaamide + D-1-Aminopropan-2-ol O-phosphate + ATP <=> Adenosyl cobinamide phosphate + ADP + Orthophosphate (R06529, EC 6.3.1.10). Catalysed by adenosylcobinamide-phosphate synthase: cobD.
* Fe-coproporphyrin III => Heme. Fe-coproporphyrin III + 2 S-Adenosyl-L-methionine <=> Heme + 2 CO2 + 2 5'-Deoxyadenosine + 2 L-Methionine (R12002, EC 1.3.98.6). Catalysed by AdoMet-dependent heme synthase: KFZ58_07035.
* Cob(I)yrinate a,c diamide => Adenosyl cobyrinate a,c diamide. Cob(I)yrinate a,c diamide + ATP <=> Adenosyl cobyrinate a,c diamide + Triphosphate (R05220, EC 2.5.1.17). Catalysed by cob(I)alamin adenosyltransferase: KFZ58_01310.
* Uroporphyrinogen I => Coproporphyrinogen I. Uroporphyrinogen I <=> Coproporphyrinogen I + 4 CO2 (R04972, EC 4.1.1.37). Catalysed by uroporphyrinogen decarboxylase: hemE.
* Fe2+ => Fe3+. Oxygen + 4 Fe2+ + 4 H+ <=> 4 Fe3+ + 2 H2O (R00078, EC 1.16.3.1). Catalysed by bacterioferritin: KFZ58_06840.
* Heme => Heme O. Heme + H2O + trans,trans-Farnesyl diphosphate <=> Heme O + Diphosphate (R07411, EC 2.5.1.141). Catalysed by heme o synthase: KFZ58_04965, KFZ58_08215.
* Heme O => Heme A. Heme O + H2O + 2 Acceptor <=> Heme A + 2 Reduced acceptor (R07412, EC 1.17.99.9). Catalysed by heme a synthase: KFZ58_08210.
* Heme => 5-Oxo-delta-bilirubin + Fe2+. Heme + 5 Reduced acceptor + 4 Oxygen <=> 5-Oxo-delta-bilirubin + Fe2+ + Formaldehyde + 5 Acceptor + 4 H2O (R10468, EC 1.14.99.48). Catalysed by heme oxygenase (staphylobilin-producing): KFZ58_07785.
* Cob(I)alamin => Cobamide coenzyme. ATP + Cob(I)alamin <=> Triphosphate + Cobamide coenzyme (R01492, EC 2.5.1.17). Catalysed by cob(I)alamin adenosyltransferase: KFZ58_01310.
* Cobinamide => Adenosyl cobinamide. ATP + Cobinamide <=> Triphosphate + Adenosyl cobinamide (R07268, EC 2.5.1.17). Catalysed by cob(I)alamin adenosyltransferase: KFZ58_01310.
